Fatty Acid Degradation in unclassified Lachnoclostridium (metagenomic species pangenome msp_1383c)
Subsystem of Gut microbiome atlas model msp_1383c, a genome-scale metabolic model of unclassified Lachnoclostridium (metagenomic species pangenome msp_1383c). It holds 5 reactions.
The model file names no subsystems; reactions are grouped by the subsystem or pathway that their identifiers have in BiGG, VMH, KEGG or MetaCyc, so a group may be only a fragment of its pathway.

1. Acetyl-CoA:acetyl-CoA C-acetyltransferase (rxn00178), EC 2.3.1.16, 2.3.1.9
   CoA + Acetoacetyl-CoA → 2 Acetyl-CoA  (cytosol)

2. (S)-3-Hydroxybutanoyl-CoA hydro-lyase (rxn02167), EC 4.2.1.17
   (S)-3-Hydroxybutyryl-CoA ⇌ H2O + Crotonyl-CoA  (cytosol)

3. Butanoyl-CoA:oxygen 2-oxidoreductase (rxn00872), EC 1.3.3.6, 1.3.99.2, 1.3.99.3, 1.3.99.-
   Crotonyl-CoA + FADH2 → FAD + Butyryl-CoA  (cytosol)

4. Hexanoyl-CoA:(acceptor) 2,3-oxidoreductase (rxn03251), EC 1.3.3.6, 1.3.99.2, 1.3.99.3, 1.3.99.13, 1.3.99.-
   FADH2 + (2E)-Hexenoyl-CoA → FAD + Hexanoyl-CoA  (cytosol)

5. Rubredoxin:NAD+ oxidoreductase (rxn06071), EC 1.18.1.1, 1.18.1.4
   NAD + Reduced rubredoxin ⇌ NADH + H+ + Oxidized rubredoxin  (cytosol)